7,8-dihydroneopterin triphosphate biosynthesis in Thalassotalea euphylliae

Class: Cofactor biosynthesis. Proteins placed by automatic annotation (unreviewed entries).

Sub-pathway: 7,8-dihydroneopterin triphosphate from GTP
Step 1 of 1: GTP cyclohydrolase I (EC 3.5.4.16). Genes: folE2 (DXX94_08690, A0A3E0U2G6)
  GTP + H2O = 7,8-dihydroneopterin 3'-triphosphate + formate + H(+) [RHEA:17473]
